Menaquinone biosynthesis in Mucilaginibacter ginsenosidivorax

Class: Quinol/quinone metabolism. Proteins placed by automatic annotation (unreviewed entries).

Sub-pathway: menaquinol from 1,4-dihydroxy-2-naphthoate
Step 2 of 2: demethylmenaquinone methyltransferase (EC 2.1.1.163). Genes: ubiE (FSB76_20255, A0A5B8W5E3)
  a 2-demethylmenaquinol + S-adenosyl-L-methionine = a menaquinol + S-adenosyl-L-homocysteine + H(+) [RHEA:42640]

Not placed at a step:
Member: futalosine hydrolase (EC 3.2.2.26). Genes: mqnB (FSB76_13665, A0A5B8VZ49)
  futalosine + H2O = dehypoxanthine futalosine + hypoxanthine [RHEA:25904]
Member: aminodeoxyfutalosine synthase (EC 2.5.1.120). Genes: mqnE (FSB76_30905, A0A5B8WC29)
  3-[(1-carboxyvinyl)-oxy]benzoate + S-adenosyl-L-methionine + H2O = 6-amino-6-deoxyfutalosine + hydrogencarbonate + L-methionine + H(+) [RHEA:33075]
Member: 5,8-dihydroxy-2-naphthoate synthase (EC 4.1.99.29). Genes: mqnD (FSB76_13670, A0A5B8VZZ6)
  cyclic dehypoxanthinylfutalosinate = 1,4-dihydroxy-6-naphthoate + dihydroxyacetone [RHEA:33087]
Member: chorismate dehydratase (EC 4.2.1.151). Genes: mqnA (FSB76_30895, A0A5B8W812)
  chorismate = 3-[(1-carboxyvinyl)-oxy]benzoate + H2O [RHEA:40051]
